Model Exported from COBRA Toolbox (emilpaulitz/PCM): MetaCyc:L-arginine biosynthesis II (acetyl cycle)
Organism: Adiantum capillus-veneris
9 reactions and 11 genes.

reaction | equation | compartment | EC | gene rule | PMID
R01086: 2-(Nomega-L-arginino)succinate arginine-lyase (fumarate-forming) | N-(L-Arginino)succinate <-> L-Arginine + 2 H+, proton + Fumarate | chloroplast | 4.3.2.1 | LOC147458557 [GOP47_0005559] | -
R02282: N2-Acetyl-L-ornithine:L-glutamate N-acetyltransferase | Glutamate + H+, proton + N-Acetylornithine -> L-Ornithine + N-Acetyl-L-glutamate | chloroplast | 2.3.1.35 | LOC147465954 [GOP47_0000805] | -
R01398: Carbamoyl-phosphate:L-ornithine carbamoyltransferase | L-Ornithine + Carbamoyl phosphate <-> Orthophosphate + L-Citrulline | chloroplast | 2.1.3.3 | LOC147448668 [GOP47_0010217] | -
R01954: L-Citrulline:L-aspartate ligase (AMP-forming) | Adenosine 5-triphosphate + Aspartate + L-Citrulline -> Diphosphate, Pyrophosphate + Adenosine 5-monophosphate + N-(L-Arginino)succinate | chloroplast | 6.3.4.5 | GOP47_0003354 or lcl_JABFUD020000002.1_prot_KAI5082902.1_303 or lcl_JABFUD020000002.1_prot_KAI5083611.1_302 or lcl_JABFUD020000017.1_prot_KAI5067230.1_630 | -
R02649: ATP:N-acetyl-L-glutamate 5-phosphotransferase | Adenosine 5-triphosphate + H+, proton + N-Acetyl-L-glutamate <-> Adenosine 5-diphosphate + N-Acetyl-L-glutamate 5-phosphate | chloroplast | 2.7.2.8 | NAGK [GOP47_0016984] | -
R03443: N-acetyl-L-glutamate-5-semialdehyde:NADP+ 5-oxidoreductase (phosphrylating) | Nicotinamide adenine dinucleotide phosphate + Orthophosphate + H+, proton + N-Acetyl-L-glutamate 5-semialdehyde <-> Nicotinamide adenine dinucleotide phosphate - reduced + N-Acetyl-L-glutamate 5-phosphate | chloroplast | 1.2.1.38 | - | -
R00259: acetyl-CoA:L-glutamate N-acetyltransferase | [FA0705] CoA 2:0 [Acetyl coenzyme A] + Glutamate + H+, proton <-> Coenzyme A + N-Acetyl-L-glutamate | chloroplast | 2.3.1.1 | LOC147465954 [GOP47_0000805] | -
R02283: N2-Acetyl-L-ornithine:2-oxoglutarate aminotransferase | alpha-Ketoglutarate, 2-Oxoglutarate + H+, proton + N-Acetylornithine <-> Glutamate + N-Acetyl-L-glutamate 5-semialdehyde | chloroplast | 2.6.1.11 | LOC147442541 [GOP47_0014604] | -
GlnS_h: Gln synthetase | Adenosine 5-triphosphate + Ammonia + Glutamate -> Adenosine 5-diphosphate + Orthophosphate + Glutamine + H+, proton | chloroplast | 6.3.1.2 | lcl_JABFUD020000001.1_prot_KAI5084441.1_801 or lcl_JABFUD020000007.1_prot_KAI5077657.1_740 | -

Genes: LOC147458557, LOC147448668, GOP47_0003354, lcl_JABFUD020000002.1_prot_KAI5082902.1_303, lcl_JABFUD020000002.1_prot_KAI5083611.1_302, lcl_JABFUD020000017.1_prot_KAI5067230.1_630, LOC147465954, LOC147442541, NAGK, lcl_JABFUD020000001.1_prot_KAI5084441.1_801, lcl_JABFUD020000007.1_prot_KAI5077657.1_740